Ligand: CD226
Organism: Canis lupus familiaris

Receptors in cell-cell communication lists:
PVR: listed by ConnectomeDB2025; inferred from the human pair; PMID 15607800